Organism: Alteromonas genovensis. Proteins placed by automatic annotation (unreviewed entries).

Sub-pathway: 5-aminolevulinate from L-glutamyl-tRNA(Glu)
Step 1 of 2: glutamyl-tRNA reductase (EC 1.2.1.70). Genes: hemA (GTQ48_05630, A0A6N9TCW4)
  (S)-4-amino-5-oxopentanoate + tRNA(Glu) + NADP(+) = L-glutamyl-tRNA(Glu) + NADPH + H(+) [RHEA:12344]
Step 2 of 2: glutamate-1-semialdehyde 2,1-aminomutase (EC 5.4.3.8). Genes: hemL (GTQ48_12730, A0A6N9TIQ7)
  (S)-4-amino-5-oxopentanoate = 5-aminolevulinate [RHEA:14265]

Sub-pathway: coproporphyrinogen-III from 5-aminolevulinate
Step 1 of 4: porphobilinogen synthase (EC 4.2.1.24). Genes: hemB (GTQ48_12360, A0A6N9TIJ8)
  2 5-aminolevulinate = porphobilinogen + 2 H2O + H(+) [RHEA:24064]
Step 2 of 4: hydroxymethylbilane synthase (EC 2.5.1.61). Genes: hemC (GTQ48_09925, A0A6N9TEU1)
  4 porphobilinogen + H2O = hydroxymethylbilane + 4 NH4(+) [RHEA:13185]
Step 3 of 4: uroporphyrinogen-III synthase (EC 4.2.1.75). Genes: GTQ48_09920 (A0A6N9TEW2)
  hydroxymethylbilane = uroporphyrinogen III + H2O [RHEA:18965]
Step 4 of 4: uroporphyrinogen decarboxylase (EC 4.1.1.37). Genes: hemE (GTQ48_06950, A0A6N9TFJ7)
  uroporphyrinogen III + 4 H(+) = coproporphyrinogen III + 4 CO2 [RHEA:19865]

Sub-pathway: protoporphyrinogen-IX from coproporphyrinogen-III (AdoMet route)
Step 1 of 1: coproporphyrinogen dehydrogenase (EC 1.3.98.3). Genes: hemN (GTQ48_13515, A0A6N9THB6)
  coproporphyrinogen III + 2 S-adenosyl-L-methionine = protoporphyrinogen IX + 2 5'-deoxyadenosine + 2 L-methionine + 2 CO2 [RHEA:15425]

Sub-pathway: protoporphyrinogen-IX from coproporphyrinogen-III (O2 route)
Step 1 of 1: coproporphyrinogen oxidase (EC 1.3.3.3). Genes: hemF (GTQ48_16005, A0A6N9TIR5)
  coproporphyrinogen III + O2 + 2 H(+) = protoporphyrinogen IX + 2 CO2 + 2 H2O [RHEA:18257]

Sub-pathway: protoporphyrin-IX from protoporphyrinogen-IX
Step 1 of 1. Genes: GTQ48_00395 (A0A6N9TA02)
  protoporphyrinogen IX + 3 A = protoporphyrin IX + 3 AH2 [RHEA:62000]

Pathway: protoporphyrin-IX biosynthesis (porphyrin-containing compound metabolism) in Alteromonas genovensis.
